EMBL GEMs Dokdonella immobilis CGMCC 1 7659: PHAs Metabolism
Organism: Dokdonella immobilis CGMCC 1 7659
10 reactions and 1 gene.
The model file names no subsystems; reactions are grouped by the subsystem or pathway that their identifiers have in BiGG, VMH, KEGG or MetaCyc, so a group may be only a fragment of its pathway.

1. 3 Hydroxyacyl ACPCoA Transacylase
   (R)-3-Hydroxydecanoyl-[acyl-carrier protein] + CoA <-> Acyl carrier protein + (R)-Hydroxydecanoyl-CoA  (cytosol)

2. 3 Hydroxyacyl ACPCoA Transacylase
   (R)-3-Hydroxydodecanoyl-[acyl-carrier protein] + CoA <-> Acyl carrier protein + (R)-3-Hydroxydodecanoyl-CoA  (cytosol)

3. 3 Hydroxyacyl ACPCoA Transacylase
   (R)-3-Hydroxytetradecanoyl-[acyl-carrier protein] + CoA <-> Acyl carrier protein + (R)-3-hydroxytetradecanoyl-coa  (cytosol)

4. 3 Hydroxyacyl ACPCoA Transacylase
   (R)-3-Hydroxyhexanoyl-[acyl-carrier protein] + CoA <-> Acyl carrier protein + (R)-Hydroxyhexanoyl-CoA  (cytosol)

5. 3 Hydroxyacyl ACPCoA Transacylase
   (R)-3-Hydroxyoctanoyl-[acyl-carrier protein] + CoA <-> Acyl carrier protein + (R)-Hydroxyoctanoyl-CoA  (cytosol)

6. 3R  3 Hydroxyacyl CoANADP oxidoreductase, EC 1.1.1.36
   3-Oxooctanoyl-CoA + H+ + NADPH <-> NADP+ + (R)-Hydroxyoctanoyl-CoA  (cytosol)
   Genes: WP_092404822.1

7. 3R  3 Hydroxyacyl CoANADP oxidoreductase, EC 1.1.1.36
   3-Oxohexanoyl-CoA + H+ + NADPH <-> NADP+ + (R)-Hydroxyhexanoyl-CoA  (cytosol)
   Genes: WP_092404822.1

8. 3R  3 Hydroxyacyl CoANADP oxidoreductase, EC 1.1.1.36
   3-Oxotetradecanoyl-CoA + H+ + NADPH <-> NADP+ + (R)-3-hydroxytetradecanoyl-coa  (cytosol)
   Genes: WP_092404822.1

9. R  Hydroxyacyl CoANADP oxidoreductase
   3-Oxododecanoyl-CoA + H+ + NADPH <-> NADP+ + (R)-3-Hydroxydodecanoyl-CoA  (cytosol)
   Genes: WP_092404822.1

10. 3R  3 Hydroxyacyl CoANADP oxidoreductase, EC 1.1.1.36
   3-Oxodecanoyl-CoA + H+ + NADPH <-> NADP+ + (R)-Hydroxydecanoyl-CoA  (cytosol)
   Genes: WP_092404822.1